Pathway: Porphyrin metabolism - Pectobacterium actinidiae
KEGG pathway pacb00860
Organism: Pectobacterium actinidiae (Prokaryotes > Bacteria > Enterobacteria > Pectobacterium)
Genes are placed on KEGG's reference pathway by orthology. The organism may not use every step.
Class: Metabolism > Metabolism of cofactors and vitamins

[Heme biosynthesis, plants and bacteria, glutamate => heme (module M00121, complete in this genome)]
Step 1: L-Glutamate => L-Glutamyl-tRNA(Glu). tRNA(Glu) + L-Glutamate + ATP <=> L-Glutamyl-tRNA(Glu) + Diphosphate + AMP (R05578, EC 6.1.1.17). Catalysed by glutamyl-tRNA synthetase: gltX (M9782_17970).
Step 2: L-Glutamyl-tRNA(Glu) => (S)-4-Amino-5-oxopentanoate. L-Glutamyl-tRNA(Glu) + NADPH + H+ <=> (S)-4-Amino-5-oxopentanoate + tRNA(Glu) + NADP+ (R04109, EC 1.2.1.70). Catalysed by glutamyl-tRNA reductase: hemA (M9782_13035).
Step 3: (S)-4-Amino-5-oxopentanoate => 5-Aminolevulinate. 5-Aminolevulinate <=> (S)-4-Amino-5-oxopentanoate (R02272, EC 5.4.3.8). Catalysed by glutamate-1-semialdehyde 2,1-aminomutase: hemL (M9782_18080).
Step 4: 5-Aminolevulinate => Porphobilinogen. 2 5-Aminolevulinate <=> Porphobilinogen + 2 H2O (R00036, EC 4.2.1.24). Catalysed by porphobilinogen synthase: hemB (M9782_03215).
Step 5: Porphobilinogen => Hydroxymethylbilane. 4 Porphobilinogen + H2O <=> Hydroxymethylbilane + 4 Ammonia (R00084, EC 2.5.1.61). Catalysed by hydroxymethylbilane synthase: hemC (M9782_00605).
Step 6: Hydroxymethylbilane => Uroporphyrinogen III. Hydroxymethylbilane <=> Uroporphyrinogen III + H2O (R03165, EC 4.2.1.75). Catalysed by uroporphyrinogen-III synthase: hemD (M9782_00610).
Step 7: Uroporphyrinogen III => Coproporphyrinogen III. Uroporphyrinogen III <=> Coproporphyrinogen III + 4 CO2 (R03197, EC 4.1.1.37). Catalysed by uroporphyrinogen decarboxylase: hemE (M9782_03430).
Step 8: Coproporphyrinogen III => Protoporphyrinogen IX. Coproporphyrinogen III + Oxygen <=> Protoporphyrinogen IX + 2 CO2 + 2 H2O (R03220, EC 1.3.3.3). Catalysed by coproporphyrinogen III oxidase: hemF (M9782_06420). Alternatively: Coproporphyrinogen III + 2 S-Adenosyl-L-methionine <=> Protoporphyrinogen IX + 2 CO2 + 2 L-Methionine + 2 5'-Deoxyadenosine (R06895, EC 1.3.98.3). Catalysed by oxygen-independent coproporphyrinogen III oxidase: hemN (M9782_02395).
Step 9: Protoporphyrinogen IX => Protoporphyrin. Protoporphyrinogen IX + 3 Quinone <=> Protoporphyrin + 3 Hydroquinone (R09489, EC 1.3.5.3). Catalysed by menaquinone-dependent protoporphyrinogen oxidase: hemG (M9782_03260).
Step 10: Protoporphyrin => Heme. Protoporphyrin + Fe2+ <=> Heme + 2 H+ (R00310, EC 4.98.1.1). Catalysed by protoporphyrin/coproporphyrin ferrochelatase: hemH (M9782_07985).

[Siroheme biosynthesis, glutamyl-tRNA => siroheme (module M00846, complete in this genome)]
Step 1: L-Glutamyl-tRNA(Glu) => (S)-4-Amino-5-oxopentanoate. Reaction R04109 (hemA), as in step 2 of module M00121.
Step 2: (S)-4-Amino-5-oxopentanoate => 5-Aminolevulinate. Reaction R02272 (hemL), as in step 3 of module M00121.
Step 3: 5-Aminolevulinate => Porphobilinogen. Reaction R00036 (hemB), as in step 4 of module M00121.
Step 4: Porphobilinogen => Hydroxymethylbilane. Reaction R00084 (hemC), as in step 5 of module M00121.
Step 5: Hydroxymethylbilane => Uroporphyrinogen III. Reaction R03165 (hemD), as in step 6 of module M00121.
Step 6: Uroporphyrinogen III => Precorrin 2. 2 S-Adenosyl-L-methionine + Uroporphyrinogen III <=> 2 S-Adenosyl-L-homocysteine + Precorrin 2 (R03194, EC 2.1.1.107). Catalysed by uroporphyrin-III C-methyltransferase / precorrin-2 dehydrogenase / sirohydrochlorin ferrochelatase: cysG (M9782_21695), cysG (M9782_19210); uroporphyrin-III C-methyltransferase: cobA (M9782_16285); uroporphyrin-III C-methyltransferase: hemX (M9782_00615).
Step 7: Precorrin 2 => Sirohydrochlorin. Precorrin 2 + NAD+ <=> Sirohydrochlorin + NADH + H+ (R03947, EC 1.3.1.76). Catalysed by uroporphyrin-III C-methyltransferase / precorrin-2 dehydrogenase / sirohydrochlorin ferrochelatase: cysG.
Step 8: Sirohydrochlorin => Siroheme. Siroheme + 2 H+ <=> Fe2+ + Sirohydrochlorin (R02864, EC 4.99.1.4). Catalysed by uroporphyrin-III C-methyltransferase / precorrin-2 dehydrogenase / sirohydrochlorin ferrochelatase: cysG.

[Further reactions]
- Cob(II)yrinate a,c diamide => Adenosyl cobyrinate a,c diamide. 2 ATP + 2 Cob(II)yrinate a,c diamide + [Reduced NADPH---hemoprotein reductase] <=> 2 Triphosphate + 2 Adenosyl cobyrinate a,c diamide + [Oxidized NADPH---hemoprotein reductase] (R12184, EC 2.5.1.17). Catalysed by cob(I)alamin adenosyltransferase: cobO (M9782_12605).
- Coproporphyrin III => Fe-coproporphyrin III. Fe-coproporphyrin III + 2 H+ <=> Coproporphyrin III + Fe2+ (R11329, EC 4.99.1.9). Catalysed by protoporphyrin/coproporphyrin ferrochelatase: hemH.
- Cob(I)yrinate a,c diamide => Adenosyl cobyrinate a,c diamide. Cob(I)yrinate a,c diamide + ATP <=> Adenosyl cobyrinate a,c diamide + Triphosphate (R05220, EC 2.5.1.17). Catalysed by cob(I)alamin adenosyltransferase: cobO.
- Uroporphyrinogen I => Coproporphyrinogen I. Uroporphyrinogen I <=> Coproporphyrinogen I + 4 CO2 (R04972, EC 4.1.1.37). Catalysed by uroporphyrinogen decarboxylase: hemE.
- Fe2+ => Fe3+. Oxygen + 4 Fe2+ + 4 H+ <=> 4 Fe3+ + 2 H2O (R00078, EC 1.16.3.1). Catalysed by bacterioferritin: bfr (M9782_21450).
- Heme => Heme O. Heme + H2O + trans,trans-Farnesyl diphosphate <=> Heme O + Diphosphate (R07411, EC 2.5.1.141). Catalysed by heme o synthase: cyoE (M9782_07770).
- Cob(I)alamin => Cobamide coenzyme. ATP + Cob(I)alamin <=> Triphosphate + Cobamide coenzyme (R01492, EC 2.5.1.17). Catalysed by cob(I)alamin adenosyltransferase: cobO.
- Cobinamide => Adenosyl cobinamide. ATP + Cobinamide <=> Triphosphate + Adenosyl cobinamide (R07268, EC 2.5.1.17). Catalysed by cob(I)alamin adenosyltransferase: cobO.

[Modules complete in this genome]
- Heme biosynthesis, plants and bacteria, glutamate => heme (M00121)
- Siroheme biosynthesis, glutamyl-tRNA => siroheme (M00846)
